MapMan bin: Cell wall organisation > cellulose > cellulose synthase complex (CSC) > CSC assembly
Species: Aquilegia oxysepala
Database: MapMan bin assignment (PLAZA 5.0)
Identifier: 21.1.1.2
Parent bin: Cell wall organisation > cellulose > cellulose synthase complex (CSC)
Child terms with annotated genes: Cell wall organisation > cellulose > cellulose synthase complex (CSC) > CSC assembly > regulatory protein (STELLO) (1)

Cell wall organisation > cellulose > cellulose synthase complex (CSC) > CSC assembly > regulatory protein (STELLO) (1):
Aqoxy2G00151
